Organism: Mus musculus (translated from human by orthology)
Evidence: text mining, prediction, high-throughput screens or automatic expansion of pathway diagrams; not curated as such by hand

Text-mined or predicted regulation:
Grp (Gastrin-releasing peptide) acts on [this gene product] [REACH; PMID 17401458]
Igf1r acts on [this gene product] [NetworKIN; PMID 17570479]
Ar (Androgen receptor) regulates transcription of [this gene product] [HTRIdb, RegNetwork, TRED, DoRothEA confidence D; PMID 20610535]
Ets2 (Protein C-ets-2) induces transcription of [this gene product] [ARACNe-GTEx, GEREDB, RegNetwork, TRED, DoRothEA confidence D; PMID 1501883]
Nfe2l2 (Nuclear factor erythroid 2-related factor 2) regulates transcription of [this gene product] [PAZAR, DoRothEA confidence D; PMID 16234432]
Tp53 (Cellular tumor antigen p53) represses transcription of [this gene product] [GEREDB, RegNetwork, TRED, DoRothEA confidence D; PMID 14586398]
Transcription factors without a cited paper, each regulates transcription of [this gene product]: Atf2, Batf, Bcl11a, Bcl6, Cebpb, Cebpg, Ebf1, Elf3, Eomes, Fosl1, Fosl2, Foxm1, Foxo1, Foxp1, Gata6, Grhl2, Hoxa9, Irf4, Junb, Jund, Klf3, Klf4, Maf, Mafb, Mef2a, Myb, Mycn, Nfatc1, Nfic, Nfkb2, Nr1h2, Pdx1, Pou5f1, Prox1, Rbpj, Rela, Relb, Six2, Smad3, Sox10, Spib, Stat5b, Tbx21, Tcf12, Tead4, Terf1, Terf2, Twist1, Vdr, Yy1, Zfp273, Zfp457, Zfp58, Zfp595, Zfp708, Zfp738, Zfp85, Znf728, Znf750, Zzz3 [ReMap, DoRothEA confidence D]; Bach2, Erg, Fli1, Klf6, Mef2c [ARACNe-GTEx, ReMap, DoRothEA confidence C]; Cebpa, Ctcf, Egr1, Esr1, Foxa1, Gata2, Hnf4a, Prdm14, Sox2, Stat1, Tfap2c [PAZAR, DoRothEA confidence D]; E2f7, Meis1, Runx2, Runx3 [HOCOMOCO, ReMap, DoRothEA confidence C]; Ep300 [ENCODE-distal]; Gata3, Mitf, Spi1, Tal1 [PAZAR, ReMap, DoRothEA confidence B]; Pax2, Pax3, Pax6 [RegNetwork, TRED, DoRothEA confidence D]; Runx1 [HOCOMOCO, JASPAR, PAZAR, DoRothEA confidence C]
Phosphorylation at Thr38 by Gsk3b [KEA; PMID 17570479]; [this gene product] [REACH; PMID 25624342]; Cdk7 [REACH; PMID 15494306]; Grp [REACH; PMID 17401458]; Mapk14 [KEA; PMID 17570479]; Cdk4 [PhosphoNetworks]; Cdk5 [PhosphoNetworks]; Cdk9 [PhosphoNetworks]; Mapk15 [PhosphoNetworks]; Mapk9 [PhosphoNetworks]
Phosphorylation at Tyr205 by Igf1r [KEA; PMID 17570479]; Ntrk3 [PhosphoNetworks]
Phosphorylation at Tyr223 by Ret [PhosphoNetworks]
Phosphorylation at Ser251 by Acvr1 [PhosphoNetworks]

Target: Ets1
Identifier: P27577
Protein name: Protein C-ets-1